KBase model GCF_001420995.1: Arginine and proline metabolism
Organism: Pseudonocardia sp. EC080619-01
28 reactions and 52 genes.
The model file names no subsystems; reactions are grouped by the subsystem or pathway that their identifiers have in BiGG, VMH, KEGG or MetaCyc, so a group may be only a fragment of its pathway.

1. trans-4-Hydroxy-L-proline 2-epimerase, EC 5.1.1.8
   trans-4-Hydroxy-L-proline <=> cis-4-Hydroxy-D-proline  (cytosol)
   Genes: AD017_RS31360

2. cis-4-Hydroxy-D-proline:oxygen oxidoreductase (deaminating), EC 1.4.3.3
   O2 + cis-4-Hydroxy-D-proline => H2O2 + H+ + 1-Pyrroline-4-hydroxy-2-carboxylate  (cytosol)
   Genes: AD017_RS16405

3. Spermidine acetyltransferase (N8), EC 2.3.1.57
   Acetyl-CoA + Spermidine => CoA + H+ + N8-Acetylspermidine  (cytosol)
   Genes: AD017_RS32965 and AD017_RS06470

4. D-Proline:oxygen oxidoreductase (deaminating), EC 1.4.3.3
   O2 + D-Proline => H2O2 + H+ + 1-Pyrroline-2-carboxylate  (cytosol)
   Genes: AD017_RS16405

5. N2-Acetyl-L-ornithine:2-oxoglutarate aminotransferase, EC 2.6.1.11
   2-Oxoglutarate + N-Acetylornithine <=> L-Glutamate + 2-Acetamido-5-oxopentanoate  (cytosol)
   Genes: AD017_RS01080

6. ATP:L-glutamate 5-phosphotransferase, EC 2.7.2.11
   ATP + L-Glutamate <=> ADP + L-Glutamyl 5-phosphate  (cytosol)
   Genes: AD017_RS21100

7. L-glutamate-5-semialdehyde:NADP+ 5-oxidoreductase (phosphorylating), EC 1.2.1.41
   NADPH + H+ + L-Glutamyl 5-phosphate => NADP + Phosphate + L-Glutamate5-semialdehyde  (cytosol)
   Genes: AD017_RS08535

8. L-glutamate 5-semialdehyde dehydratase (spontaneous)
   L-Glutamate5-semialdehyde => H2O + H+ + 1-Pyrroline-5-carboxylate  (cytosol)

9. Proline dehydrogenase, EC 1.5.99.8
   FAD + L-Proline <=> FADH2 + 1-Pyrroline-5-carboxylate  (cytosol)
   Genes: AD017_RS00250

10. L-Proline:NADP+ 5-oxidoreductase, EC 1.5.1.2
   NADP + L-Proline <=> NADPH + 2 H+ + 1-Pyrroline-5-carboxylate  (cytosol)
   Genes: AD017_RS16480

11. L-Proline:NAD+ 5-oxidoreductase, EC 1.5.1.2
   NAD + L-Proline <=> NADH + 2 H+ + 1-Pyrroline-5-carboxylate  (cytosol)
   Genes: AD017_RS16480

12. L-Ornithine:2-oxo-acid aminotransferase, EC 2.6.1.13
   2-Oxoglutarate + Ornithine <=> L-Glutamate + L-Glutamate5-semialdehyde  (cytosol)
   Genes: AD017_RS16440 and AD017_RS25600

13. Acetyl-CoA:L-glutamate N-acetyltransferase, EC 2.3.1.1
   Acetyl-CoA + L-Glutamate => CoA + H+ + N-Acetyl-L-glutamate  (cytosol)
   Genes: AD017_RS01090

14. N2-Acetyl-L-ornithine:L-glutamate N-acetyltransferase, EC 2.3.1.35
   L-Glutamate + N-Acetylornithine <=> Ornithine + N-Acetyl-L-glutamate  (cytosol)
   Genes: AD017_RS01090

15. L-ornithine carboxy-lyase (putrescine-forming), EC 4.1.1.17
   Ornithine + H+ => CO2 + Putrescine  (cytosol)
   Genes: AD017_RS26310

16. L-ornithine ammonia-lyase (cyclizing; L-proline-forming), EC 4.3.1.12
   Ornithine => NH3 + L-Proline  (cytosol)
   Genes: AD017_RS16250 and AD017_RS16230 and AD017_RS29390 and AD017_RS23725

17. N2-Acetyl-L-ornithine amidohydrolase, EC 3.5.1.14, 3.5.1.16
   H2O + N-Acetylornithine <=> Acetate + Ornithine  (cytosol)
   Genes: AD017_RS27685

18. Carbamoyl-phosphate:L-ornithine carbamoyltransferase, EC 2.1.3.3
   Ornithine + Carbamoylphosphate => Phosphate + H+ + Citrulline  (cytosol)
   Genes: AD017_RS01075

19. ATP:N-acetyl-L-glutamate 5-phosphotransferase, EC 2.7.2.8
   ATP + N-Acetyl-L-glutamate <=> ADP + n-acetylglutamyl-phosphate  (cytosol)
   Genes: AD017_RS01085

20. N-acetyl-L-glutamate-5-semialdehyde:NADP+ 5-oxidoreductase (phosphrylating), EC 1.2.1.38
   NADPH + H+ + n-acetylglutamyl-phosphate => NADP + Phosphate + 2-Acetamido-5-oxopentanoate  (cytosol)
   Genes: AD017_RS01095

21. L-Glutamate 5-semialdehyde:NAD+ oxidoreductase, EC 1.2.1.88, 1.5.1.12
   H2O + NAD + L-Glutamate5-semialdehyde => NADH + L-Glutamate + 2 H+  (cytosol)
   Genes: AD017_RS00250

22. 4-Guanidinobutanamide amidohydrolase, EC 3.5.1.4
   H2O + 4-Guanidinobutanamide => NH3 + 4-Guanidinobutanoate  (cytosol)
   Genes: AD017_RS21835 and AD017_RS09215 and AD017_RS12170 and AD017_RS21840 and AD017_RS05240

23. L-arginine carboxy-lyase (agmatine-forming), EC 4.1.1.19
   L-Arginine + H+ => CO2 + Agmatine  (cytosol)
   Genes: AD017_RS26310

24. trans-4-Hydroxy-L-proline:(acceptor) oxidoreductase, EC 1.5.-.-
   FAD + trans-4-Hydroxy-L-proline <=> FADH2 + 3-Hydroxy-L-1-pyrroline-5-carboxylate  (cytosol)
   Genes: AD017_RS00250

25. 4-Aminobutyraldehyde:NAD+ oxidoreductase, EC 1.2.1.3
   H2O + NADP + 4-Aminobutanal => NADPH + 2 H+ + GABA  (cytosol)
   Genes: AD017_RS25520 and AD017_RS19295 and AD017_RS08010 and AD017_RS15005 and AD017_RS27150 and AD017_RS19895 and AD017_RS08035 and AD017_RS20320 and AD017_RS26840 and AD017_RS27450 and AD017_RS08080 and AD017_RS30285 and AD017_RS25540 and AD017_RS32240 and AD017_RS23070 and AD017_RS28355 and AD017_RS18905 and AD017_RS02065 and AD017_RS11990 and AD017_RS15285 and AD017_RS08130

26. 4-aminobutanal:NAD+ 1-oxidoreductase, EC 1.2.1.-, 1.2.1.19, 1.2.1.3
   H2O + NAD + 4-Aminobutanal => NADH + 2 H+ + GABA  (cytosol)
   Genes: AD017_RS25520 and AD017_RS19295 and AD017_RS08010 and AD017_RS15005 and AD017_RS27150 and AD017_RS19895 and AD017_RS08035 and AD017_RS20320 and AD017_RS26840 and AD017_RS27450 and AD017_RS08080 and AD017_RS30285 and AD017_RS25540 and AD017_RS32240 and AD017_RS23070 and AD017_RS28355 and AD017_RS18905 and AD017_RS02065 and AD017_RS11990 and AD017_RS15285 and AD017_RS08130

27. Urea-1-carboxylate amidohydrolase, EC 3.5.1.54
   H2O + 3 H+ + Allophanate => 2 CO2 + 2 NH3  (cytosol)
   Genes: AD017_RS11240 and AD017_RS27600 and AD017_RS27605 and AD017_RS11235

28. L-Arginine,NADPH:oxygen oxidoreductase (N-(omega)-hydroxyarginine-forming), EC 1.14.13.39
   NADPH + O2 + L-Arginine + H+ => H2O + NADP + N-(omega)-Hydroxyarginine  (cytosol)
   Genes: AD017_RS13670

Genes: AD017_RS31360, AD017_RS21100, AD017_RS01090, AD017_RS26310, AD017_RS32965, AD017_RS06470, AD017_RS16250, AD017_RS16230, AD017_RS29390, AD017_RS23725, AD017_RS00250, AD017_RS16405, AD017_RS01080, AD017_RS21835, AD017_RS09215, AD017_RS12170, AD017_RS21840, AD017_RS05240, AD017_RS01085, AD017_RS16480, AD017_RS27685, AD017_RS25520, AD017_RS19295, AD017_RS08010, AD017_RS15005, AD017_RS27150, AD017_RS19895, AD017_RS08035, AD017_RS20320, AD017_RS26840, AD017_RS27450, AD017_RS08080, AD017_RS30285, AD017_RS25540, AD017_RS32240, AD017_RS23070, AD017_RS28355, AD017_RS18905, AD017_RS02065, AD017_RS11990, AD017_RS15285, AD017_RS08130, AD017_RS08535, AD017_RS16440, AD017_RS25600, AD017_RS01095, AD017_RS11240, AD017_RS27600, AD017_RS27605, AD017_RS11235, AD017_RS01075, AD017_RS13670